A KEGG organism pathway
Organism: Paenibacillus dendritiformis (Prokaryotes > Bacteria > Bacilli > Paenibacillus)
The steps and any description are KEGG's general ones. This genome's genes are matched to them by orthology.
Only part of this genome's gene assignments is listed here.

Reaction sequence 1
1. 3-Phospho-D-glycerate => 3-Phosphonooxypyruvate. 3-Phospho-D-glycerate + NAD+ <=> 3-Phosphonooxypyruvate + NADH + H+ (R01513, EC 1.1.1.95). Catalysed by D-3-phosphoglycerate dehydrogenase / 2-oxoglutarate reductase: serA (QJQ58_04005).
2. 3-Phosphonooxypyruvate => O-Phospho-L-serine. O-Phospho-L-serine + 2-Oxoglutarate <=> 3-Phosphonooxypyruvate + L-Glutamate (R04173, EC 2.6.1.52). Catalysed by phosphoserine aminotransferase: serC (QJQ58_00025).
3. O-Phospho-L-serine => L-Serine. O-Phospho-L-serine + H2O <=> L-Serine + Orthophosphate (R00582, EC 3.1.3.3). Catalysed by phosphoserine phosphatase: QJQ58_04860.

Reaction sequence 2 (genes listed for only part of it)
1. Glycine => L-Serine. 5,10-Methylenetetrahydrofolate + Glycine + H2O <=> Tetrahydrofolate + L-Serine (R00945, EC 2.1.2.1). Catalysed by glycine hydroxymethyltransferase: glyA (QJQ58_24625).
2. L-Serine => Hydroxypyruvate. Reaction R00588.
3. Hydroxypyruvate => D-Glycerate. D-Glycerate + NAD+ <=> Hydroxypyruvate + NADH + H+ (R01388, EC 1.1.1.29). Catalysed by glycerate dehydrogenase: QJQ58_26760.
4. D-Glycerate => 2-Phospho-D-glycerate. Reaction R08572.
5. 2-Phospho-D-glycerate <=> Phosphoenolpyruvate. 2-Phospho-D-glycerate <=> Phosphoenolpyruvate + H2O (R00658, EC 4.2.1.11). Catalysed by enolase 1/2/3: eno (QJQ58_21500).
6. Phosphoenolpyruvate => Oxaloacetate. Orthophosphate + Oxaloacetate <=> H2O + Phosphoenolpyruvate + CO2 (R00345, EC 4.1.1.31). Catalysed by phosphoenolpyruvate carboxylase: ppc (QJQ58_25955).
7. Oxaloacetate => (S)-Malate. (S)-Malate + NAD+ <=> Oxaloacetate + NADH + H+ (R00342, EC 1.1.1.37). Catalysed by malate dehydrogenase: mdh (QJQ58_00695), mdh (QJQ58_02920).
8. (S)-Malate => L-Malyl-CoA. Reaction R01256.
9. L-Malyl-CoA => Glyoxylate. Reaction R00473.
10. Glyoxylate => Glycine. Reaction R00588.

Reaction sequence 3 (genes listed for only part of it)
1. Phosphoenolpyruvate => (2R)-O-Phospho-3-sulfolactate. (2R)-O-Phospho-3-sulfolactate <=> Sulfite + Phosphoenolpyruvate (R07476, EC 4.4.1.19). Catalysed by phosphosulfolactate synthase: QJQ58_03565.
2. (2R)-O-Phospho-3-sulfolactate => (2R)-3-Sulfolactate. (2R)-O-Phospho-3-sulfolactate + H2O <=> (2R)-3-Sulfolactate + Orthophosphate (R05789, EC 3.1.3.71). Catalysed by 2-phosphosulfolactate phosphatase: QJQ58_03560.
3. (2R)-3-Sulfolactate => 3-Sulfopyruvate. (2R)-3-Sulfolactate + NAD+ <=> 3-Sulfopyruvate + NADH + H+ (R07136, EC 1.1.1.37). Catalysed by malate dehydrogenase: mdh.
4. 3-Sulfopyruvate => Sulfoacetaldehyde. Reaction R05774.
5. Sulfoacetaldehyde => Coenzyme M. Reaction R09153.

Reaction sequence 4 (genes listed for only part of it)
1. D-Ribulose 5-phosphate + Formaldehyde => D-arabino-Hex-3-ulose 6-phosphate. Reaction R05338.
2. D-arabino-Hex-3-ulose 6-phosphate => D-Fructose 6-phosphate. Reaction R05339.
3. D-Fructose 6-phosphate => D-Fructose 1,6-bisphosphate. ATP + D-Fructose 6-phosphate <=> ADP + D-Fructose 1,6-bisphosphate (R00756, EC 2.7.1.11). Catalysed by 6-phosphofructokinase 1: pfkA (QJQ58_01120).
4. D-Fructose 1,6-bisphosphate <=> D-Glyceraldehyde 3-phosphate. D-Fructose 1,6-bisphosphate <=> Glycerone phosphate + D-Glyceraldehyde 3-phosphate (R01068, EC 4.1.2.13). Catalysed by fructose-bisphosphate aldolase, class I: QJQ58_13705; fructose-bisphosphate aldolase, class II: fba (QJQ58_21960).

Further reactions
  Acetate <=> Acetyl phosphate. ATP + Acetate <=> ADP + Acetyl phosphate (R00315, EC 2.7.2.1). Catalysed by acetate kinase: QJQ58_04435.
  Acetate <=> Acetyl-CoA. ATP + Acetate + CoA <=> AMP + Diphosphate + Acetyl-CoA (R00235, EC 6.2.1.1). Catalysed by acetyl-CoA synthetase: acsA (QJQ58_12340).
  D-Fructose 1,6-bisphosphate => D-Fructose 6-phosphate. D-Fructose 1,6-bisphosphate + H2O <=> D-Fructose 6-phosphate + Orthophosphate (R00762, EC 3.1.3.11). Catalysed by fructose-1,6-bisphosphatase II: glpX (QJQ58_15230).
  L-Serine => 5,10-Methylenetetrahydromethanopterin. L-Serine + 5,6,7,8-Tetrahydromethanopterin <=> 5,10-Methylenetetrahydromethanopterin + Glycine + H2O (R09099, EC 2.1.2.1). Catalysed by glycine hydroxymethyltransferase: glyA.
  2-Phospho-D-glycerate <=> 3-Phospho-D-glycerate (R01518, EC 5.4.2.11, 5.4.2.12). Catalysed by 2,3-bisphosphoglycerate-dependent phosphoglycerate mutase: QJQ58_10470, QJQ58_18160, gpmA (QJQ58_26525); 2,3-bisphosphoglycerate-independent phosphoglycerate mutase: gpmI (QJQ58_21505); 2,3-bisphosphoglycerate-dependent phosphoglycerate mutase: QJQ58_21615; 2,3-bisphosphoglycerate-independent phosphoglycerate mutase: apgM (QJQ58_25430).
  Acetyl-CoA => Pyruvate. 2 Reduced ferredoxin + Acetyl-CoA + CO2 + 2 H+ <=> 2 Oxidized ferredoxin + Pyruvate + CoA (R01196, EC 1.2.7.1). Catalysed by pyruvate ferredoxin oxidoreductase alpha subunit: QJQ58_13890; pyruvate ferredoxin oxidoreductase gamma subunit: QJQ58_13895.
  S-(Hydroxymethyl)glutathione => S-Formylglutathione. S-(Hydroxymethyl)glutathione + NAD+ <=> S-Formylglutathione + NADH + H+ (R06983, EC 1.1.1.284). Catalysed by S-(hydroxymethyl)glutathione dehydrogenase / alcohol dehydrogenase: QJQ58_10270.

Name of this pathway: Methane metabolism - Paenibacillus dendritiformis
KEGG pathway pdy00680
Class: Metabolism > Energy metabolism

Modules complete in this genome
  Serine biosynthesis, glycerate-3P => serine (M00020)
